Pathway: Secondary bile acid biosynthesis - Paracoccus mutanolyticus
KEGG pathway pmut00121
Organism: Paracoccus mutanolyticus (Prokaryotes > Bacteria > Alphaproteobacteria > Paracoccus)
Genes are placed on KEGG's reference pathway by orthology. The organism may not use every step.
Only part of this genome's gene assignments is listed here.
Class: Metabolism > Lipid metabolism

[Genes]
- DPM13_03235: oxidoreductase [K00076; EC 1.1.1.159]
